A KEGG organism pathway
Organism: Streptococcus dysgalactiae subsp. equisimilis RE378 (Prokaryotes > Bacteria > Bacilli > Streptococcus)
Projected from a reference pathway through KEGG orthologs, so not all of it need apply to this organism.

Reaction sequence 1:
1) L-Aspartate => 4-Phospho-L-aspartate. ATP + L-Aspartate <=> ADP + 4-Phospho-L-aspartate (R00480, EC 2.7.2.4). Catalysed by aspartate kinase: GGS_0307.
2) 4-Phospho-L-aspartate => L-Aspartate 4-semialdehyde. L-Aspartate 4-semialdehyde + Orthophosphate + NADP+ <=> 4-Phospho-L-aspartate + NADPH + H+ (R02291, EC 1.2.1.11). Catalysed by aspartate-semialdehyde dehydrogenase: asd (GGS_0985).
3) L-Aspartate 4-semialdehyde <=> L-Homoserine. L-Homoserine + NAD+ <=> L-Aspartate 4-semialdehyde + NADH + H+ (R01773, EC 1.1.1.3). Catalysed by homoserine dehydrogenase: hom (GGS_0836). Alternatively: L-Homoserine + NADP+ <=> L-Aspartate 4-semialdehyde + NADPH + H+ (R01775, EC 1.1.1.3). Catalysed by homoserine dehydrogenase: hom.
4) L-Homoserine => O-Phospho-L-homoserine. ATP + L-Homoserine <=> ADP + O-Phospho-L-homoserine (R01771, EC 2.7.1.39). Catalysed by homoserine kinase: thrB (GGS_0837).
5) O-Phospho-L-homoserine => L-Threonine. O-Phospho-L-homoserine + H2O <=> L-Threonine + Orthophosphate (R01466, EC 4.2.3.1). Catalysed by threonine synthase: thnsl (GGS_0061).

Reaction sequence 2 (genes listed for only part of it):
1) 3-Phospho-D-glycerate <=> 3-Phosphonooxypyruvate. Reaction R01513. No gene is listed for this step.
2) 3-Phosphonooxypyruvate <=> O-Phospho-L-serine. O-Phospho-L-serine + 2-Oxoglutarate <=> 3-Phosphonooxypyruvate + L-Glutamate (R04173, EC 2.6.1.52). Catalysed by phosphoserine aminotransferase: GGS_0444.
3) O-Phospho-L-serine => L-Serine. O-Phospho-L-serine + H2O <=> L-Serine + Orthophosphate (R00582, EC 3.1.3.3). Catalysed by phosphoserine phosphatase: serB (GGS_0676).

Further reactions:
Glycine <=> L-Serine. 5,10-Methylenetetrahydrofolate + Glycine + H2O <=> Tetrahydrofolate + L-Serine (R00945, EC 2.1.2.1). Catalysed by glycine hydroxymethyltransferase: glyA (GGS_0880).
L-Serine => Pyruvate. L-Serine <=> Pyruvate + Ammonia (R00220, EC 4.3.1.17). Catalysed by L-serine dehydratase: sdhB (GGS_1953), sdhA (GGS_1954).
Dihydrolipoylprotein => Lipoylprotein. Dihydrolipoylprotein + NAD+ <=> Lipoylprotein + NADH + H+ (R03815, EC 1.8.1.4). Catalysed by dihydrolipoyl dehydrogenase: acoL (GGS_1130).
L-Allothreonine => L-2-Amino-3-oxobutanoic acid. L-Allothreonine + NADP+ <=> L-2-Amino-3-oxobutanoic acid + NADPH + H+ (R10851, EC 1.1.1.381). Catalysed by 3-hydroxy acid dehydrogenase / malonic semialdehyde reductase: GGS_0867.
2-Phospho-D-glycerate <=> 3-Phospho-D-glycerate (R01518, EC 5.4.2.11). Catalysed by 2,3-bisphosphoglycerate-dependent phosphoglycerate mutase: GGS_0196, gpmA (GGS_1340).

Compounds on the reference map, across all species:
CO2; Ammonia; Pyruvate; Glycine; Glyoxylate; L-Aspartate; L-Serine; L-Tryptophan; L-Cysteine; Tetrahydrofolate; 2-Oxobutanoate; Choline; 5,10-Methylenetetrahydrofolate; Hydroxypyruvate; L-Threonine; 3-Phospho-D-glycerate; Sarcosine; D-Glycerate; L-Homoserine; Creatine; 5-Aminolevulinate; L-Aspartate 4-semialdehyde; Methylglyoxal; Betaine aldehyde; Guanidinoacetate; 2-Phospho-D-glycerate; Betaine; D-Serine; 1,3-Diaminopropane; O-Phospho-L-serine; N,N-Dimethylglycine; O-Phospho-L-homoserine; [Protein]-S8-aminomethyldihydrolipoyllysine; Aminoacetone; Lipoylprotein; L-Cystathionine; Phosphatidylserine; Dihydrolipoylprotein; 4-Phospho-L-aspartate; (R)-1-Aminopropan-2-ol; 3-Phosphonooxypyruvate; L-2,4-Diaminobutanoate; L-2-Amino-3-oxobutanoic acid; L-Allothreonine; Ectoine; N(gamma)-Acetyldiaminobutyrate; 5-Hydroxyectoine; N(alpha)-Acetyl-L-2,4-diaminobutyrate

This pathway is Glycine, serine and threonine metabolism - Streptococcus dysgalactiae subsp. equisimilis RE378.
KEGG pathway sda00260
Class: Metabolism > Amino acid metabolism

Serine is derived from 3-phospho-D-glycerate, an intermediate of glycolysis, and glycine is derived from serine. Threonine is an essential amino acid, which animals cannot synthesize. In bacteria and plants, threonine is derived from aspartate.

Modules complete in this genome:
Threonine biosynthesis, aspartate => homoserine => threonine (M00018)

Related pathways:
Glycolysis / Gluconeogenesis; Citrate cycle (TCA cycle); Purine metabolism; Alanine, aspartate and glutamate metabolism; Cysteine and methionine metabolism; Valine, leucine and isoleucine biosynthesis; Lysine biosynthesis; Arginine and proline metabolism; Cyanoamino acid metabolism; D-Amino acid metabolism; Glycerophospholipid metabolism; Pyruvate metabolism; Glyoxylate and dicarboxylate metabolism; Propanoate metabolism; Methane metabolism; Sulfur metabolism
